A KEGG organism pathway
Organism: Tenacibaculum mesophilum (Prokaryotes > Bacteria > Bacteroidota > Tenacibaculum)
The steps and any description are KEGG's general ones. This genome's genes are matched to them by orthology.
Only part of this genome's gene assignments is listed here.

## Reaction sequence 1
(1) D-Glucose 1-phosphate => dTDP-glucose. dTTP + D-Glucose 1-phosphate <=> Diphosphate + dTDP-glucose (R02328, EC 2.7.7.24). Catalysed by glucose-1-phosphate thymidylyltransferase: rfbA (F9Y86_04635), F9Y86_07820.
(2) dTDP-glucose => dTDP-4-oxo-6-deoxy-D-glucose. dTDP-glucose <=> dTDP-4-oxo-6-deoxy-D-glucose + H2O (R06513, EC 4.2.1.46). Catalysed by dTDP-glucose 4,6-dehydratase: rfbB (F9Y86_04625).
(3) dTDP-4-oxo-6-deoxy-D-glucose <=> dTDP-4-dehydro-beta-L-rhamnose (R06514, EC 5.1.3.13). Catalysed by dTDP-4-dehydrorhamnose 3,5-epimerase: rfbC (F9Y86_04630).
(4) dTDP-4-dehydro-beta-L-rhamnose => dTDP-L-rhamnose. dTDP-L-rhamnose + NADP+ <=> dTDP-4-dehydro-beta-L-rhamnose + NADPH + H+ (R02777, EC 1.1.1.133). Catalysed by dTDP-4-dehydrorhamnose reductase: F9Y86_03985.

## Further reactions
  D-Glucose 1-phosphate <=> D-Glucose 6-phosphate (R08639, EC 5.4.2.2). Catalysed by phosphoglucomutase: F9Y86_15130.

The pathway described above: Streptomycin biosynthesis - Tenacibaculum mesophilum
KEGG pathway tmp00521
Class: Metabolism > Biosynthesis of other secondary metabolites

## Modules complete in this genome
  dTDP-L-Rha biosynthesis, Glc-1P => dTDP-L-Rha (M00793)
